Organism: Falseniella ignava CCUG 37419. Proteins placed by automatic annotation (unreviewed entries).

Sub-pathway: UDP from UMP (UMPK route)
Step 1 of 1: UMP kinase (EC 2.7.4.22). Genes: pyrH (HMPREF9707_00508, K1LLY3)
  UMP + ATP = UDP + ADP [RHEA:24400]

Sub-pathway: CTP from UDP
Step 2 of 2: CTP synthase (glutamine hydrolyzing) (EC 6.3.4.2). Genes: pyrG (HMPREF9707_00078, K1LPS5)
  UTP + L-glutamine + ATP + H2O = CTP + L-glutamate + ADP + phosphate + 2 H(+) [RHEA:26426]
  L-glutamine + H2O = L-glutamate + NH4(+) [RHEA:15889]
  UTP + NH4(+) + ATP = CTP + ADP + phosphate + 2 H(+) [RHEA:16597]

Pathway: CTP biosynthesis via de novo pathway (pyrimidine metabolism) in Falseniella ignava CCUG 37419.
